Monobactam biosynthesis - Erythrobacter mangrovi
KEGG pathway emv00261
Organism: Erythrobacter mangrovi (Prokaryotes > Bacteria > Alphaproteobacteria > Erythrobacter)
Derived from the reference map by orthology, which does not show that the pathway is active here.
Only part of this genome's gene assignments is listed here.
Class: Metabolism > Biosynthesis of other secondary metabolites

Monobactams are beta-lactam antibiotics containing a monocyclic beta-lactam nucleus, which is structurally different from penicillin and cephalosporin core structures with another fused ring. This diagram shows biosynthesis of nocardicin A, a naturally occurring monobactam, via the pentapeptide formed by condensation of L-4-hydroxyphenylglycine (L-pHPG), L-arginine and L-serine. Other naturally occurring monobactams are also shown but the biosynthetic pathway is not yet fully characterized. Sulfazecin and other 3-aminomonobactamic acid derivatives are derived from serine or threonine, and tabtoxinine-beta-lactam is a phytotoxin. Aztreonam, a synthetic monobactam originally isolated as SQ 26,180 from Chromobacterium violaceum, is the first clinically used monobactam.

Reactions:
* L-Aspartate => 4-Phospho-L-aspartate. ATP + L-Aspartate <=> ADP + 4-Phospho-L-aspartate (R00480, EC 2.7.2.4). Catalysed by aspartate kinase: HQR01_13290.
* Sulfate => Adenylyl sulfate. ATP + Sulfate <=> Diphosphate + Adenylyl sulfate (R00529, EC 2.7.7.4). Catalysed by bifunctional enzyme CysN/CysC: cysN (HQR01_14215); sulfate adenylyltransferase subunit 2: cysD (HQR01_14220).
* Pyruvate + L-Aspartate 4-semialdehyde => (2S,4S)-4-Hydroxy-2,3,4,5-tetrahydrodipicolinate. L-Aspartate 4-semialdehyde + Pyruvate <=> (2S,4S)-4-Hydroxy-2,3,4,5-tetrahydrodipicolinate + H2O (R10147, EC 4.3.3.7). Catalysed by 4-hydroxy-tetrahydrodipicolinate synthase: HQR01_11110.
* (2S,4S)-4-Hydroxy-2,3,4,5-tetrahydrodipicolinate => 2,3,4,5-Tetrahydrodipicolinate. 2,3,4,5-Tetrahydrodipicolinate + NAD+ + H2O <=> (2S,4S)-4-Hydroxy-2,3,4,5-tetrahydrodipicolinate + NADH + H+ (R04198, EC 1.17.1.8). Catalysed by 4-hydroxy-tetrahydrodipicolinate reductase: HQR01_14040.
* (2S,4S)-4-Hydroxy-2,3,4,5-tetrahydrodipicolinate => 2,3,4,5-Tetrahydrodipicolinate. 2,3,4,5-Tetrahydrodipicolinate + NADP+ + H2O <=> (2S,4S)-4-Hydroxy-2,3,4,5-tetrahydrodipicolinate + NADPH + H+ (R04199, EC 1.17.1.8). Catalysed by 4-hydroxy-tetrahydrodipicolinate reductase: HQR01_14040.

Other genes on the map:
* HQR01_10770: aspartate-semialdehyde dehydrogenase [K00133; EC 1.2.1.11]
